EMBL GEMs Nocardia pseudobrasiliensis NBRC 108224: Pentose phosphate pathway
Organism: Nocardia pseudobrasiliensis NBRC 108224
10 reactions and 11 genes.
The model file names no subsystems; reactions are grouped by the subsystem or pathway that their identifiers have in BiGG, VMH, KEGG or MetaCyc, so a group may be only a fragment of its pathway.

1. Glucose 6-phosphate dehydrogenase, EC 1.1.1.49
   D-Glucose 6-phosphate + NADP+ <-> 6-phospho-D-glucono-1,5-lactone + H+ + NADPH  (cytosol)
   Genes: WP_082876091.1

2. 6-phosphogluconolactonase, EC 3.1.1.31
   6-phospho-D-glucono-1,5-lactone + H2O -> 6-Phospho-D-gluconate + H+  (cytosol)
   Genes: WP_067994852.1 or WP_068000276.1

3. 6-phosphogluconate dehydratase, EC 4.2.1.12
   6-Phospho-D-gluconate -> 2-Dehydro-3-deoxy-D-gluconate 6-phosphate + H2O  (cytosol)
   Genes: WP_068004853.1

4. 2-dehydro-3-deoxy-phosphogluconate aldolase, EC 4.1.2.55
   2-Dehydro-3-deoxy-D-gluconate 6-phosphate -> Glyceraldehyde 3-phosphate + Pyruvate  (cytosol)
   Genes: WP_067995108.1

5. Transaldolase, EC 2.2.1.2
   Glyceraldehyde 3-phosphate + Sedoheptulose 7-phosphate <-> D-Erythrose 4-phosphate + D-Fructose 6-phosphate  (cytosol)
   Genes: WP_068000274.1

6. Transketolase, EC 2.2.1.1
   D-Erythrose 4-phosphate + D-Xylulose 5-phosphate <-> D-Fructose 6-phosphate + Glyceraldehyde 3-phosphate  (cytosol)
   Genes: WP_068000269.1

7. Transketolase, EC 2.2.1.1
   Alpha-D-Ribose 5-phosphate + D-Xylulose 5-phosphate <-> Glyceraldehyde 3-phosphate + Sedoheptulose 7-phosphate  (cytosol)
   Genes: WP_068000269.1

8. Phosphogluconate dehydrogenase, EC 1.1.1.44
   6-Phospho-D-gluconate + NADP+ -> CO2 + NADPH + D-Ribulose 5-phosphate  (cytosol)
   Genes: WP_062508152.1

9. Ribulose 5-phosphate 3-epimerase, EC 5.1.3.1
   D-Ribulose 5-phosphate <-> D-Xylulose 5-phosphate  (cytosol)
   Genes: WP_068000394.1

10. Ribose-5-phosphate isomerase, EC 5.3.1.6
   Alpha-D-Ribose 5-phosphate <-> D-Ribulose 5-phosphate  (cytosol)
   Genes: WP_067998203.1 or WP_067999037.1

Genes: WP_067995108.1, WP_068004853.1, WP_082876091.1, WP_062508152.1, WP_067994852.1, WP_068000276.1, WP_068000394.1, WP_067998203.1, WP_067999037.1, WP_068000274.1, WP_068000269.1